Gut microbiome atlas model msp_0029: beta-Alanine metabolism
Organism: [Eubacterium] eligens (metagenomic species pangenome msp_0029)
7 reactions.
The model file names no subsystems; reactions are grouped by the subsystem or pathway that their identifiers have in BiGG, VMH, KEGG or MetaCyc, so a group may be only a fragment of its pathway.

1. L-Aspartate 1-carboxy-lyase (rxn00346), EC 4.1.1.11, 4.1.1.15
   L-Aspartate + H+ => CO2 + beta-Alanine  (cytosol)

2. 3-Aminopropanoate:2-oxoglutarate aminotransferase (rxn00657), EC 2.6.1.19, 2.6.1.55
   2-Oxoglutarate + beta-Alanine <=> L-Glutamate + 3-Oxopropanoate  (cytosol)

3. L-Lysine:beta-alanine ligase (AMP-forming) (rxn00659), EC 6.3.2.11
   ATP + L-Lysine + beta-Alanine => PPi + AMP + beta-Alanyl-L-lysine  (cytosol)

4. L-Arginine:beta-alanine ligase (AMP-forming) (rxn00661), EC 6.3.2.11
   ATP + L-Arginine + beta-Alanine => PPi + AMP + beta-Alanyl-L-arginine  (cytosol)

5. beta-Aminopropion aldehyde:NAD+ oxidoreductase (rxn00653), EC 1.2.1.3
   H2O + NAD + 3-Aminopropanal => NADH + 2 H+ + beta-Alanine  (cytosol)

6. 3-Hydroxypropionyl-CoA hydro-lyase (rxn02181), EC 4.2.1.17
   3-Hydroxypropanoyl-CoA <=> H2O + Acrylyl-CoA  (cytosol)

7. Propanoyl-CoA:(acceptor) 2,3-oxidoreductase (rxn00673), EC 1.3.99.3
   Acrylyl-CoA + FADH2 => FAD + Propionyl-CoA  (cytosol)